DTTP biosynthesis in Nonlabens agnitus

Class: Pyrimidine metabolism. Proteins placed by automatic annotation (unreviewed entries).

Member: thymidylate synthase (EC 2.1.1.45). Genes: thyA (BST86_10280, A0A2S9WVF3)
  dUMP + (6R)-5,10-methylene-5,6,7,8-tetrahydrofolate = 7,8-dihydrofolate + dTMP [RHEA:12104]
